A KEGG organism pathway
Organism: Desulfitobacterium nosdiversum (Prokaryotes > Bacteria > Clostridia > Desulfitobacterium)
The steps and any description are KEGG's general ones. This genome's genes are matched to them by orthology.
Only part of this genome's gene assignments is listed here.

Reactions:
- Pyruvate => (S)-2-Acetolactate. (S)-2-Acetolactate + CO2 <=> 2 Pyruvate (R00226, EC 2.2.1.6). Catalysed by acetolactate synthase I/III small subunit: ilvN (ACHOLT_09335), ilvN (ACHOLT_15650).
- 2-Oxobutanoate => (S)-2-Aceto-2-hydroxybutanoate. Pyruvate + 2-Oxobutanoate <=> (S)-2-Aceto-2-hydroxybutanoate + CO2 (R08648, EC 2.2.1.6). Catalysed by acetolactate synthase I/III small subunit: ilvN.
- L-Threonine => 2-Oxobutanoate. L-Threonine <=> 2-Oxobutanoate + Ammonia (R00996, EC 4.3.1.19). Catalysed by threonine dehydratase: ilvA (ACHOLT_20285).

The pathway described above: Valine, leucine and isoleucine biosynthesis - Desulfitobacterium nosdiversum
KEGG pathway dns00290
Class: Metabolism > Amino acid metabolism
